One subsystem of EMBL GEMs Pelagibacterium luteolum CGMCC 1 10267, a genome-scale metabolic model of Pelagibacterium luteolum CGMCC 1 10267: 12 reactions and 19 genes.
The model file names no subsystems; reactions are grouped by the subsystem or pathway that their identifiers have in BiGG, VMH, KEGG or MetaCyc, so a group may be only a fragment of its pathway.

reaction | equation | compartment | EC | gene rule | PMID
Alanyl aminopeptidase (cys-gly) | Cys-Gly + H2O → L-Cysteine + Glycine | cytosol | 3.4.13.18 | WP_090595473.1 or WP_090595763.1 | -
Cysteine synthase  Thiosulfate | O-Acetyl-L-serine + Reduced thioredoxin + Thiosulfate ⇌ Acetate + L-Cysteine + H+ + Sulfite + Oxidized thioredoxin | cytosol | 2.5.1.47, 2.5.1.49, 4.2.99.8 | - | -
Cysteine Desulfhydrase | L-Cysteine + H2O → Hydrogen sulfide + Ammonium + Pyruvate | cytosol | 4.4.1.8 | WP_090596371.1 | -
Cysteine synthase | O-Acetyl-L-serine + Hydrogen sulfide → Acetate + L-Cysteine + H+ | cytosol | 2.5.1.65 | WP_090596347.1 | -
Sulfite reductase  NADPH2 | 5 H+ + 3 Nicotinamide adenine dinucleotide phosphate - reduced + Sulfite → 3 H2O + Hydrogen sulfide + 3 Nicotinamide adenine dinucleotide phosphate | cytosol | 1.8.1.2 | - | -
Sulfate adenyltransferase | ATP + GTP + H2O + Sulfate → Adenosine 5'-phosphosulfate + GDP + Phosphate + Diphosphate | cytosol | 2.7.7.4 | WP_090599786.1 or (WP_090592062.1 and WP_090596342.1) | -
Adenylyl-sulfate kinase | Adenosine 5'-phosphosulfate + ATP → ADP + H+ + 3'-Phosphoadenylyl sulfate | cytosol | 2.7.1.25 | WP_090590100.1 | -
Phosphoadenylyl-sulfate reductase (thioredoxin) | 3'-Phosphoadenylyl sulfate + Reduced thioredoxin → 2 H+ + Adenosine 3',5'-bisphosphate + Sulfite + Oxidized thioredoxin | cytosol | 1.8.4.8 | WP_090591474.1 or WP_090593856.1 | -
3',5'-bisphosphate nucleotidase | H2O + Adenosine 3',5'-bisphosphate → AMP + Phosphate | cytosol | 3.1.3.7 | WP_090590147.1 or WP_090593437.1 or WP_090595956.1 | -
Phosphoadenylyl-sulfate reductase (glutaredoxin) | Glutaredoxin (reduced) + 3'-Phosphoadenylyl sulfate → Glutaredoxin (oxidized) + 2 H+ + Adenosine 3',5'-bisphosphate + Sulfite | cytosol | 1.8.4.8 | WP_090589377.1 or WP_090597794.1 | -
Serine O-acetyltransferase | Acetyl-CoA + L-Serine ⇌ O-Acetyl-L-serine + Coenzyme A | cytosol | 2.3.1.30 | WP_090589720.1 or WP_090590072.1 or WP_090597436.1 | -
O-acetyl-L-serine sulfhydrylase | O-Acetyl-L-serine + Thiosulfate → Acetate + S-Sulfo-L-cysteine | cytosol | 2.5.1.47 | WP_090594929.1 | -

Subsystem: Cysteine Metabolism